Trehalose biosynthesis in Rippkaea orientalis PCC 8801

Class: Glycan biosynthesis. Proteins placed by automatic annotation (unreviewed entries).

Other members. Genes: PCC8801_1394 (B7K4I9)
